Organism: Morella rubra. Proteins placed by automatic annotation (unreviewed entries).

Sub-pathway: (S)-dihydroorotate from bicarbonate
Step 1 of 3: carbamoyl-phosphate synthase (ammonia) (EC 6.3.4.16). Genes: CJ030_MR1G023920 (A0A6A1WLM9)
  hydrogencarbonate + NH4(+) + 2 ATP = carbamoyl phosphate + 2 ADP + phosphate + 2 H(+) [RHEA:18029]
Step 2 of 3: aspartate carbamoyltransferase (EC 2.1.3.2). Genes: CJ030_MR4G001401 (A0A6A1VR81)
  carbamoyl phosphate + L-aspartate = N-carbamoyl-L-aspartate + phosphate + H(+) [RHEA:20013]
Step 3 of 3: dihydroorotase (EC 3.5.2.3). Genes: CJ030_MR1G023382 (A0A6A1WMZ0)
  (S)-dihydroorotate + H2O = N-carbamoyl-L-aspartate + H(+) [RHEA:24296]

Sub-pathway: orotate from (S)-dihydroorotate (quinone route)
Step 1 of 1: dihydroorotate dehydrogenase (quinone) (EC 1.3.5.2). Genes: CJ030_MR7G000106 (A0A6A1V350), CJ030_MR7G000107 (A0A6A1V3M3)
  (S)-dihydroorotate + a quinone = orotate + a quinol [RHEA:30187]

Sub-pathway: UMP from orotate
Step 2 of 2: orotidine-5'-phosphate decarboxylase (EC 4.1.1.23); orotate phosphoribosyltransferase (EC 2.4.2.10). Genes: CJ030_MR0G020141 (A0A6A1UHC9)
  orotidine 5'-phosphate + H(+) = UMP + CO2 [RHEA:11596]
  orotidine 5'-phosphate + diphosphate = orotate + 5-phospho-alpha-D-ribose 1-diphosphate [RHEA:10380]

Pathway: UMP biosynthesis via de novo pathway (pyrimidine metabolism) in Morella rubra.
